Cytokine-cytokine receptor interaction - Balearica regulorum gibbericeps (East African grey crowned-crane)
KEGG pathway breg04060
Organism: Balearica regulorum gibbericeps (East African grey crowned-crane) (Eukaryotes > Animals > Birds > other Neoaves)
Projected from a reference pathway through KEGG orthologs, so not all of it need apply to this organism.
Only part of this genome's gene assignments is listed here.
Class: Environmental Information Processing > Signaling molecules and interaction

Cytokines are soluble extracellular proteins or glycoproteins that are crucial intercellular regulators and mobilizers of cells engaged in innate as well as adaptive inflammatory host defenses, cell growth, differentiation, cell death, angiogenesis, and development and repair processes aimed at the restoration of homeostasis. Cytokines are released by various cells in the body, usually in response to an activating stimulus, and they induce responses through binding to specific receptors on the cell surface of target cells. Cytokines can be grouped by structure into different families and their receptors can likewise be grouped.

Interactions and regulation (reference wiring, genes placed by orthology)
- Key: -> activation, -| inhibition, => induced expression, =| repressed expression, --- binding, -+- dissociation, ..> indirect effect, -/- lost interaction, ... state change.
- IL6 -> IL6ST
- IFNK/104638918 [IFNA] -> the complex of IFNAR2 + IFNAR1
- 104635002 [CCL1] -> CCR8/104637372 [CCR8]; ACKR4
- 104641541 [CCL19] -> ACKR4; CCR7
- 104639875 [CCL21] -> ACKR4; CCR7
- 104629422 [CCL4]/104629528 [CCL4] -> 104629179 [CCR5]/104630492 [CCR5]
- 104631187 [IL8]/104632443 [IL8] -> 104635737 [CXCR2]
- IFNG -> the complex of IFNGR2 + IFNGR1
- FASLG -> FAS
- TGFB2 is linked to the complex of TGFBR1 + TGFBR2/104643406 [TGFBR2] (relation type not given)
- TGFB3 is linked to the complex of TGFBR1 + TGFBR2/104643406 [TGFBR2] and TGFBR2/104643406 [TGFBR2] (relation type not given)
- BMP2/104630703 [BMP2] -> the complex of BMPR1A + ACVR2A; the complex of BMPR1A + ACVR2B; the complex of BMPR1A + BMPR2; the complex of ACVR2A + BMPR1B; the complex of BMPR1B + ACVR2B; the complex of BMPR2 + BMPR1B
- BMP4 -> the complex of BMPR1A + ACVR2A; the complex of BMPR1A + ACVR2B; the complex of BMPR1A + BMPR2; the complex of ACVR2A + BMPR1B; the complex of BMPR1B + ACVR2B; the complex of BMPR2 + BMPR1B
- GDF5 -> the complex of BMPR1A + ACVR2A; the complex of BMPR1A + ACVR2B; the complex of BMPR1A + BMPR2; the complex of ACVR2A + BMPR1B; the complex of BMPR1B + ACVR2B; the complex of BMPR2 + BMPR1B
- 104633239 [CCL17] -> CCR4
- 104631097 [CCL5] -> CCR4; 104629179 [CCR5]/104630492 [CCR5]
- 104630802 [IL9] -> IL2RG
- IL15 -> the complex of IL15RA + IL2RG + IL2RB
- IL1B -> the complex of IL1RAP + 104630423 [IL1R1]; IL1R2/104643931 [IL1R2]
- TNFSF10 -> 104632616 [TNFRSF10A_B]
- GDF2 is linked to ACVR2A and BMPR2 (relation type not given)
- BMP10 is linked to ACVR2A and BMPR2 (relation type not given)
- BMP15 -> the complex of BMPR2 + BMPR1B
- CXCL12 -> CXCR4; ACKR3
- IL18 -> the complex of IL18RAP + IL18R1
- EDA -> EDAR
- GDF10 is linked to the complex of ACVR1B + ACVR2A (relation type not given)
- 104637980 [IL5] -> IL5RA
- IL17A -> IL17RA
- TNFSF11 -> TNFRSF11B; TNFRSF11A
- TNFSF8 -> TNFRSF8
- INHBA is linked to the complex of ACVR1B + ACVR2A and the complex of ACVR1B + ACVR2B (relation type not given)
- INHBB is linked to the complex of ACVR1B + ACVR2A, the complex of ACVR1B + ACVR2B, the complex of ACVR1C + ACVR2A and the complex of ACVR1C + ACVR2B (relation type not given)
- GDF1 is linked to the complex of ACVR1B + ACVR2A, the complex of ACVR1B + ACVR2B, the complex of ACVR1C + ACVR2A and the complex of ACVR1C + ACVR2B (relation type not given)
- NODAL is linked to the complex of ACVR1B + ACVR2A, the complex of ACVR1B + ACVR2B, the complex of ACVR1C + ACVR2A and the complex of ACVR1C + ACVR2B (relation type not given)
- MSTN -> the complex of TGFBR1 + ACVR2B; the complex of ACVR1B + ACVR2B
- BMP5 -> ACVR2A; ACVR2B; BMPR2; the complex of BMPR1A + ACVR2A; the complex of BMPR1A + ACVR2B; the complex of BMPR1A + BMPR2; the complex of BMPR1B + ACVR2A; the complex of BMPR1B + ACVR2B; the complex of BMPR2 + BMPR1B
- BMP6 -> ACVR2A; ACVR2B; BMPR2; the complex of BMPR1A + ACVR2A; the complex of BMPR1A + ACVR2B; the complex of BMPR1A + BMPR2; the complex of BMPR1B + ACVR2A; the complex of BMPR1B + ACVR2B; the complex of BMPR2 + BMPR1B
- BMP7 -> ACVR2A; ACVR2B; BMPR2; the complex of BMPR1A + ACVR2A; the complex of BMPR1A + ACVR2B; the complex of BMPR1A + BMPR2; the complex of BMPR1B + ACVR2A; the complex of BMPR1B + ACVR2B; the complex of BMPR2 + BMPR1B
- 104634999 [BMP8] -> ACVR2A; ACVR2B; BMPR2; the complex of BMPR1A + ACVR2A; the complex of BMPR1A + ACVR2B; the complex of BMPR1A + BMPR2; the complex of BMPR1B + ACVR2A; the complex of BMPR1B + ACVR2B; the complex of BMPR2 + BMPR1B
- 104642103 [XCL] -> XCR1
- IL10 -> the complex of IL10RB + IL10RA
- 104642090 [IL17F] -> IL17RA
- CD40LG -> CD40
- GDF9 is linked to the complex of ACVR1B + BMPR2 (relation type not given)
- CCL20 -> CCR6
- 104633778 [GH] -> GHR
- PRL -> PRLR/104637087 [PRLR]
- THPO -> MPL
- 104638573 [IL20] -> the complex of IL20RA + IL20RB; the complex of IL22RA1 + IL20RB
- IL22 -> the complex of IL10RB + IL22RA1
- TNFSF13B -> TNFRSF17; TNFRSF13B; TNFRSF13C
- CSF1 -> CSF1R

Genes
- NGF (104639125): beta-nerve growth factor [K02582]
- 104630471: tumor necrosis factor receptor superfamily member 1A-like [K03158]
- CD40 (104630431): tumor necrosis factor receptor superfamily member 5 [K03160]
- CD40LG (104636320): CD40 ligand [K03161]
- CCR4 (104636180): C-C chemokine receptor type 4 [K04179]
- 104629179: C-C chemokine receptor type 2-like [K04180]
- 104630492: C-C chemokine receptor type 5-like [K04180]
- CCR6 (104639730): C-C chemokine receptor type 6 [K04181]
- CCR7 (104633842): C-C chemokine receptor type 7 [K04182]
- CCR8 (104635339): C-C chemokine receptor type 8 [K04183]
- 104637372: C-C chemokine receptor type 8-like [K04183]
- CCR9 (104636887): C-C chemokine receptor type 9-like [K04184]
- ACKR4 (104640961): atypical chemokine receptor 4 [K04186]
- CXCR4 (104633630): C-X-C chemokine receptor type 4 [K04189]
- CXCR5 (104632944): C-X-C chemokine receptor type 5 [K04190]
- CXCR6 (104636886): C-X-C chemokine receptor type 6 [K04191]
- CX3CR1 (104632180): CX3C chemokine receptor 1 [K04192]
- XCR1 (104638439): XC chemokine receptor 1 [K04193]
- ACKR3 (104639827): C-X-C chemokine receptor type 7 (atypical chemokine receptor 3) [K04304]
- 104630423: interleukin-1 receptor type 1-like [K04386]
- IL1R2 (104632102): interleukin-1 receptor type 2-like [K04387]
- 104643931: interleukin-1 receptor type 2-like [K04387]
- TGFBR2 (104635368): TGF-beta receptor type-2 [K04388; EC 2.7.11.30]
- 104643406: LOW QUALITY PROTEIN: TGF-beta receptor type-2-like [K04388; EC 2.7.11.30]
- FASLG (104634122): tumor necrosis factor ligand superfamily member 6 [K04389]
- FAS (104636593): tumor necrosis factor receptor superfamily member 6-like [K04390]
- IL1B (104643280): interleukin 1 beta [K04519]
- BMP4 (104642562): bone morphogenetic protein 4 [K04662]
- BMP5 (104632337): bone morphogenetic protein 5 [K04663]
- GDF5 (104629309): growth differentiation factor 5 [K04664]
- NODAL (104629223): nodal [K04666]
- INHBA (104633822): inhibin beta A chain [K04667]
- ACVR2A (104641234): activin receptor type-2A-like [K04670; EC 2.7.11.30]
- BMPR2 (104632423): bone morphogenetic protein receptor type-2 [K04671; EC 2.7.11.30]
- BMPR1A (104635573): bone morphogenetic protein receptor type-1A [K04673; EC 2.7.11.30]
- TGFBR1 (104630206): TGF-beta receptor type-1 [K04674; EC 2.7.11.30]
- IFNG (104637613): interferon gamma [K04687]
- TNFSF10 (104635047): tumor necrosis factor ligand superfamily member 10 [K04721]
- 104632616: tumor necrosis factor receptor superfamily member 10A-like [K04722]
- IL1RAP (104642383): interleukin 1 receptor accessory protein [K04723]
- 104635737: C-X-C chemokine receptor type 2-like [K05050]
- IL11RA (104641540): interleukin 11 receptor alpha [K05056]
- OSMR (104630168): oncostatin M receptor [K05057]
- 104634817: leukemia inhibitory factor receptor-like [K05058]
- CNTFR (104635218): ciliary neurotrophic factor receptor subunit alpha [K05059]
- IL6ST (104637609): interleukin-6 receptor subunit beta [K05060]
- LEPR (104634118): leptin receptor [K05062]
- 104631414: granulocyte-macrophage colony-stimulating factor receptor subunit alpha-like [K05066]
- 104634556: LOW QUALITY PROTEIN: granulocyte-macrophage colony-stimulating factor receptor subunit alpha-like [K05066]
- IL5RA (104636370): interleukin-5 receptor subunit alpha [K05067]
- 104635357: interleukin-2 receptor subunit alpha-like [K05068]
- IL2RB (104633218): interleukin-2 receptor subunit beta-like [K05069]
- IL2RB (104636093): interleukin-2 receptor subunit beta [K05069]
- IL2RG (104629114): cytokine receptor common subunit gamma [K05070]
- IL4R (104634546): interleukin-4 receptor subunit alpha [K05071]
- IL7R (104633450): interleukin-7 receptor subunit alpha [K05072]
- IL15RA (104636847): interleukin-15 receptor subunit alpha [K05074]
- IL21R (104634545): interleukin-21 receptor [K05075]
- IL13RA1 (104639616): interleukin-13 receptor subunit alpha-1 [K05076]
- IL13RA2 (104637119): interleukin-13 receptor subunit alpha-2 [K05077]
- CRLF2 (104636925): thymic stromal-derived lymphopoietin receptor [K05078]
- GHR (104638524): growth hormone receptor [K05080]
- PRLR (104631741): prolactin receptor [K05081]
- 104637087: prolactin receptor-like [K05081]
- MPL (104635950): LOW QUALITY PROTEIN: thrombopoietin receptor-like [K05082]
- CSF1R (104637988): macrophage colony-stimulating factor 1 receptor [K05090; EC 2.7.10.1]
- IFNAR1 (104629033): interferon alpha/beta receptor 1 [K05130]
- IFNAR2 (104637380): interferon alpha/beta receptor 2 [K05131]
- IFNGR1 (104634347): LOW QUALITY PROTEIN: interferon gamma receptor 1 [K05132]
- IFNGR2 (104631125): interferon gamma receptor 2 [K05133]
- IL10RA (104635324): interleukin-10 receptor subunit alpha [K05134]
- IL10RB (104631328): interleukin-10 receptor subunit beta [K05135]
- IL20RA (104642499): interleukin 20 receptor alpha [K05136]
- IL20RB (104640337): interleukin 20 receptor beta [K05137]
- IL22RA1 (104634432): interleukin 22 receptor alpha 1 [K05138]
- TNFRSF1B (104638986): tumor necrosis factor receptor superfamily member 1B [K05141]
- TNFRSF4 (104640981): tumor necrosis factor receptor superfamily member 4 [K05142]
- TNFRSF8 (104632304): tumor necrosis factor receptor superfamily member 8 [K05145]
- TNFRSF11A (104637139): tumor necrosis factor receptor superfamily member 11A [K05147]
- TNFRSF11B (104632376): tumor necrosis factor receptor superfamily member 11B [K05148]
- TNFRSF13B (104634203): LOW QUALITY PROTEIN: tumor necrosis factor receptor superfamily member 13B [K05150]
- TNFRSF13C (104639027): tumor necrosis factor receptor superfamily member 13C [K05151]
- TNFRSF17 (104629968): tumor necrosis factor receptor superfamily member 17 [K05153]
- TNFRSF18 (104641877): tumor necrosis factor receptor superfamily member 18 [K05154]
- TNFRSF19 (104629612): tumor necrosis factor receptor superfamily member 19 [K05155]
- EDAR (104642989): tumor necrosis factor receptor superfamily member EDAR [K05162]
- IL17RA (104630870): interleukin-17 receptor A [K05164]
- IL33R (104633484): interleukin 1 receptor-like 1 [K05171]
- 104636595: interleukin 1 receptor-like 2 [K05172]
- IL18R1 (104636257): interleukin-18 receptor 1 [K05173]
- IL18RAP (104642887): interleukin-18 receptor accessory protein [K05174]
- IL6 (104634214): interleukin-6 [K05405]
- IL12A (104635022): interleukin 12A [K05406]
- IFNK (104635742): interferon alpha [K05414]
- 104638918: interferon alpha [K05414]
- IL12B (104641614): interleukin 12B [K05425]
- 104637980: interleukin 5 [K05428]
- 104630802: interleukin 9 [K05432]
- IL15 (104629349): interleukin 15 [K05433]
- 104633778: somatotropin [K05438]
- PRL (104635819): prolactin [K05439]
- IL10 (104638569): interleukin 10 [K05443]
- IL22 (104640388): interleukin 22 [K05445]
- CSF1 (104632167): macrophage colony-stimulating factor 1 [K05453]
- TNFSF8 (104629219): tumor necrosis factor ligand superfamily member 8-like [K05471]
- TNFSF11 (104636927): LOW QUALITY PROTEIN: tumor necrosis factor ligand superfamily member 11 [K05473]
- TNFSF13B (104630772): tumor necrosis factor ligand superfamily member 13B [K05476]
- TNFSF15 (104634173): tumor necrosis factor ligand superfamily member 15 [K05478]
- EDA (104638722): ectodysplasin-A [K05480]
- IL18 (104630922): interleukin-18 [K05482]
- IL17A (104642091): interleukin 17A [K05489]
- IL17B (104631991): interleukin 17B [K05490]
- IL17D (104636220): interleukin 17D [K05492]
- 104642090: interleukin 17F [K05494]
- GDF1 (104642788): growth differentiation factor 1 [K05495]
- MSTN (104642198): growth differentiation factor 8 [K05497]
- BMP15 (104632285): bone morphogenetic protein 15 [K05498]
- GDF2 (104640892): growth differentiation factor 2 [K05503]
- 104642103: C motif chemokine [K05507]
- 104641541: C-C motif chemokine 19 [K05512]
- CCL28 (104636167): C-C motif chemokine 28 [K05513]
- 104635002: C-C motif chemokine 1 [K05514]
- CD4 (104630894): T-cell surface glycoprotein CD4-like [K06454]
- THPO (104630933): thrombopoietin [K06854]
- 104631187: interleukin 8 [K10030]
- 104632443: interleukin 8 [K10030]
- CXCL12 (104636404): stromal cell-derived factor 1 [K10031]
- CXCL14 (104636491): C-X-C motif chemokine 14 [K10033]
- 104631097: C-C motif chemokine 5 [K12499]
- 104629422: C-C motif chemokine 4 homolog [K12964]
- 104629528: C-C motif chemokine 4-like [K12964]
- TGFB2 (104643500): transforming growth factor beta-2 [K13376]
- TGFB3 (104630514): transforming growth factor beta-3 [K13377]
- ACVR1B (104642647): LOW QUALITY PROTEIN: activin receptor type-1B [K13567; EC 2.7.11.30]
- ACVR1C (104634332): activin receptor type-1C [K13568; EC 2.7.11.30]
- BMPR1B (104640688): bone morphogenetic protein receptor type-1B [K13578; EC 2.7.11.30]
- ACVR2B (104632672): activin receptor type-2B [K13596; EC 2.7.11.30]
- CCL20 (104631065): C-C motif chemokine 20 [K14625]
- 104639875: C-C motif chemokine 21 [K16062]
- BMP6 (104633805): bone morphogenetic protein 6 [K16620]
- BMP7 (104634186): bone morphogenetic protein 7 [K16621]
- 104634999: bone morphogenetic protein 8 [K16622]
- 104633239: C-C motif chemokine 5-like [K21083]
- 104630703: bone morphogenetic protein 2 [K21283]
- BMP2 (104637942): bone morphogenetic protein 2 [K21283]
- IL31RA (104642876): interleukin 31 receptor subunit alpha [K22630]
- 104638573: interleukin 20 [K22667]
- BMP10 (104643944): bone morphogenetic protein 10 [K22670]
- GDF9 (104629002): growth differentiation factor 9 [K22673]
- GDF10 (104640895): growth differentiation factor 10 [K22674]
- INHBB (104638951): inhibin beta B chain [K22687]
- INHBC (104633961): inhibin beta C chain [K22688]
- 104639155: inhibin beta E chain [K22689]
- RELL1 (104630477): RELT-like protein [K26541]
